A KEGG organism pathway
Organism: Candidatus Mycalebacterium zealandia (Prokaryotes > Bacteria > Thermodesulfobacteriota > Mycalebacterium)
Derived from the reference map by orthology, which does not show that the pathway is active here.
Only part of this genome's gene assignments is listed here.

[Reactions]
  L-Glutamine => Carbamoyl phosphate. 2 ATP + L-Glutamine + HCO3- + H2O <=> 2 ADP + Orthophosphate + L-Glutamate + Carbamoyl phosphate (R00575, EC 6.3.5.5). Catalysed by carbamoyl-phosphate synthase large subunit: carB (GKS04_04640); carbamoyl-phosphate synthase small subunit: carA (GKS04_03255).
  Orotate + 5-Phospho-alpha-D-ribose 1-diphosphate <=> Orotidine 5'-phosphate. Orotidine 5'-phosphate + Diphosphate <=> Orotate + 5-Phospho-alpha-D-ribose 1-diphosphate (R01870, EC 2.4.2.10). Catalysed by orotate phosphoribosyltransferase: pyrE (GKS04_00160).
  Orotidine 5'-phosphate => UMP. Orotidine 5'-phosphate <=> UMP + CO2 (R00965, EC 4.1.1.23). Catalysed by orotidine-5'-phosphate decarboxylase: pyrF (GKS04_03045).
  dTMP => dTDP. ATP + dTMP <=> ADP + dTDP (R02094, EC 2.7.4.9). Catalysed by dTMP kinase: tmk (GKS04_01905).
  Uracil => UMP. UMP + Diphosphate <=> Uracil + 5-Phospho-alpha-D-ribose 1-diphosphate (R00966, EC 2.4.2.9). Catalysed by pyrimidine operon attenuation protein / uracil phosphoribosyltransferase: pyrR (GKS04_04110).
  UMP => Uridine. UMP + H2O <=> Uridine + Orthophosphate (R00963, EC 3.1.3.5). Catalysed by 5'/3'-nucleotidase: surE (GKS04_03820).
  dUMP => dUDP. ATP + dUMP <=> ADP + dUDP (R02098, EC 2.7.4.9). Catalysed by dTMP kinase: tmk.
  dUMP => Deoxyuridine. dUMP + H2O <=> Deoxyuridine + Orthophosphate (R02102, EC 3.1.3.5). Catalysed by 5'/3'-nucleotidase: surE.
  dTMP => Thymidine. dTMP + H2O <=> Thymidine + Orthophosphate (R01569, EC 3.1.3.5). Catalysed by 5'/3'-nucleotidase: surE.
  CMP => Cytidine. CMP + H2O <=> Cytidine + Orthophosphate (R00511, EC 3.1.3.5). Catalysed by 5'/3'-nucleotidase: surE.
  dCMP => Deoxycytidine. dCMP + H2O <=> Deoxycytidine + Orthophosphate (R01664, EC 3.1.3.5). Catalysed by 5'/3'-nucleotidase: surE.
  3'-UMP => Uridine. 3'-UMP + H2O <=> Uridine + Orthophosphate (R01877, EC 3.1.3.6). Catalysed by 5'/3'-nucleotidase: surE.
  3'-CMP => Cytidine. 3'-CMP + H2O <=> Cytidine + Orthophosphate (R02370, EC 3.1.3.6). Catalysed by 5'/3'-nucleotidase: surE.

The pathway described above: Pyrimidine metabolism - Candidatus Mycalebacterium zealandia
KEGG pathway mzl00240
Class: Metabolism > Nucleotide metabolism
